Biotin biosynthesis in Mediterraneibacter faecis

Class: Cofactor biosynthesis. Proteins placed by automatic annotation (unreviewed entries).

Sub-pathway: 7,8-diaminononanoate from 8-amino-7-oxononanoate (SAM route)
Step 1 of 1: adenosylmethionine--8-amino-7-oxononanoate transaminase (EC 2.6.1.62). Genes: bioA (GMD21_02280, A0A844KBY9)
  (8S)-8-amino-7-oxononanoate + S-adenosyl-L-methionine = S-adenosyl-4-methylsulfanyl-2-oxobutanoate + (7R,8S)-7,8-diammoniononanoate [RHEA:16861]

Sub-pathway: biotin from 7,8-diaminononanoate
Step 1 of 2: dethiobiotin synthase (EC 6.3.3.3). Genes: bioD (GMD21_02285, A0A844KA92)
  (7R,8S)-7,8-diammoniononanoate + CO2 + ATP = (4R,5S)-dethiobiotin + ADP + phosphate + 3 H(+) [RHEA:15805]
  (7R,8S)-8-amino-7-(carboxyamino)nonanoate + ATP = (4R,5S)-dethiobiotin + ADP + phosphate + H(+) [RHEA:63684]
Step 2 of 2: biotin synthase (EC 2.8.1.6). Genes: bioB (GMD21_12630, A0A844KG79)
  (4R,5S)-dethiobiotin + (sulfur carrier)-SH + 2 reduced [2Fe-2S]-[ferredoxin] + 2 S-adenosyl-L-methionine = (sulfur carrier)-H + biotin + 2 5'-deoxyadenosine + 2 L-methionine + 2 oxidized [2Fe-2S]-[ferredoxin] [RHEA:22060]

Not placed at a step:
Member: 8-amino-7-oxononanoate synthase (EC 2.3.1.47); 6-carboxyhexanoate--CoA ligase (EC 6.2.1.14). Genes: bioF (GMD21_02275, A0A844KCJ7)
  6-carboxyhexanoyl-[ACP] + L-alanine + H(+) = (8S)-8-amino-7-oxononanoate + holo-[ACP] + CO2 [RHEA:42288]
  heptanedioate + ATP + CoA = 6-carboxyhexanoyl-CoA + AMP + diphosphate [RHEA:14781]
